Pathway: Butanoate metabolism - Ralstonia solanacearum PSI07
KEGG pathway rsl00650
Organism: Ralstonia solanacearum PSI07 (Prokaryotes > Bacteria > Betaproteobacteria > Ralstonia)
The steps and any description are KEGG's general ones. This genome's genes are matched to them by orthology.
Class: Metabolism > Carbohydrate metabolism

Ketone body biosynthesis, acetyl-CoA => acetoacetate/3-hydroxybutyrate/acetone (module M00088, partly present):
1) Acetyl-CoA <=> Acetoacetyl-CoA. 2 Acetyl-CoA <=> CoA + Acetoacetyl-CoA (R00238, EC 2.3.1.9). Catalysed by acetyl-CoA C-acetyltransferase: RPSI07_1804, phaA (RPSI07_1725), phaA (RPSI07_1730), fadI (RPSI07_2825), RPSI07_3138.
2) Acetoacetyl-CoA + Acetyl-CoA => (S)-3-Hydroxy-3-methylglutaryl-CoA. Reaction R01978. No gene is listed for this step.
3) (S)-3-Hydroxy-3-methylglutaryl-CoA => Acetoacetate + Acetyl-CoA. (S)-3-Hydroxy-3-methylglutaryl-CoA <=> Acetyl-CoA + Acetoacetate (R01360, EC 4.1.3.4). Catalysed by hydroxymethylglutaryl-CoA lyase: RPSI07_3153.
4) Acetoacetate <=> (R)-3-Hydroxybutanoate. (R)-3-Hydroxybutanoate + NAD+ <=> Acetoacetate + NADH + H+ (R01361, EC 1.1.1.30). Catalysed by 3-hydroxybutyrate dehydrogenase: bdhA (RPSI07_1661), RPSI07_mp1092.
5) From the product of step 3: Acetoacetate => Acetone. Acetoacetate <=> Acetone + CO2 (R01366, EC 4.1.1.4). Catalysed by acetoacetate decarboxylase: adc (RPSI07_mp1091).

GABA (gamma-Aminobutyrate) shunt (module M00027, partly present):
1) L-Glutamate => 4-Aminobutanoate. Reaction R00261. No gene is listed for this step.
2) 4-Aminobutanoate <=> Succinate semialdehyde. 4-Aminobutanoate + 2-Oxoglutarate <=> Succinate semialdehyde + L-Glutamate (R01648, EC 2.6.1.19). Catalysed by 4-aminobutyrate aminotransferase: puuE (RPSI07_3350).
3) Succinate semialdehyde => Succinate. Succinate semialdehyde + NAD+ + H2O <=> Succinate + NADH + H+ (R00713, EC 1.2.1.16). Catalysed by succinate-semialdehyde dehydrogenase / glutarate-semialdehyde dehydrogenase: gabD (RPSI07_mp1716), gabD (RPSI07_mp1031), gabD (RPSI07_3351), gabD (RPSI07_2632). Alternatively: Succinate semialdehyde + NADP+ + H2O <=> Succinate + NADPH + H+ (R00714, EC 1.2.1.16, 1.2.1.79). Catalysed by succinate-semialdehyde dehydrogenase / glutarate-semialdehyde dehydrogenase: gabD.

Further reactions:
  Acetoacetate <=> Acetoacetyl-CoA. Succinyl-CoA + Acetoacetate <=> Succinate + Acetoacetyl-CoA (R00410, EC 2.8.3.5). Catalysed by 3-oxoacid CoA-transferase subunit A: atoD (RPSI07_1659); 3-oxoacid CoA-transferase subunit B: atoA (RPSI07_1660).
  Acetoacetate => Acetoacetyl-CoA. ATP + Acetoacetate + CoA <=> AMP + Diphosphate + Acetoacetyl-CoA (R01357, EC 6.2.1.16). Catalysed by acetoacetyl-CoA synthetase: RPSI07_2633.
  Succinate <=> Fumarate. Quinone + Succinate <=> Hydroquinone + Fumarate (R02164, EC 1.3.5.1). Catalysed by succinate dehydrogenase flavoprotein subunit: sdhA (RPSI07_1435); succinate dehydrogenase iron-sulfur subunit: sdhB (RPSI07_1436); succinate dehydrogenase cytochrome b subunit: sdhC (RPSI07_1433); succinate dehydrogenase membrane anchor subunit: sdhD (RPSI07_1434).
  (R)-Malate <=> Pyruvate. (R)-Malate + NAD+ <=> Pyruvate + CO2 + NADH + H+ (R00215, EC 1.1.1.83). Catalysed by tartrate dehydrogenase/decarboxylase / D-malate dehydrogenase: RPSI07_mp1717, RPSI07_mp0990, RPSI07_mp1032.
  Pyruvate => (S)-2-Acetolactate. (S)-2-Acetolactate + CO2 <=> 2 Pyruvate (R00226, EC 2.2.1.6). Catalysed by acetolactate synthase I/II/III large subunit: ilvG (RPSI07_2013), ilvI (RPSI07_1351); acetolactate synthase I/III small subunit: ilvH (RPSI07_1352).
  Butanoyl-CoA => Crotonoyl-CoA. Butanoyl-CoA + FAD <=> FADH2 + Crotonoyl-CoA (R01175, EC 1.3.8.1). Catalysed by butyryl-CoA dehydrogenase: RPSI07_3140.
  Crotonoyl-CoA <=> (S)-3-Hydroxybutanoyl-CoA. (S)-3-Hydroxybutanoyl-CoA <=> Crotonoyl-CoA + H2O (R03026, EC 4.2.1.17). Catalysed by enoyl-CoA hydratase: paaF (RPSI07_0632).
  (S)-3-Hydroxybutanoyl-CoA <=> Acetoacetyl-CoA. (S)-3-Hydroxybutanoyl-CoA + NAD+ <=> Acetoacetyl-CoA + NADH + H+ (R01975, EC 1.1.1.35). Catalysed by 3-hydroxyacyl-CoA dehydrogenase: fadB (RPSI07_1802), RPSI07_2894.
  (S)-3-Hydroxybutanoyl-CoA <=> Acetoacetyl-CoA. (S)-3-Hydroxybutanoyl-CoA + NADP+ <=> Acetoacetyl-CoA + NADPH + H+ (R01976, EC 1.1.1.157). Catalysed by 3-hydroxybutyryl-CoA dehydrogenase: paaH (RPSI07_1415), RPSI07_3167.
  (R)-3-Hydroxybutanoyl-CoA <=> Acetoacetyl-CoA. (R)-3-Hydroxybutanoyl-CoA + NADP+ <=> Acetoacetyl-CoA + NADPH + H+ (R01977, EC 1.1.1.36). Catalysed by acetoacetyl-CoA reductase: phaB (RPSI07_0940), phaB (RPSI07_1726).
  (R)-3-Hydroxybutanoyl-CoA <=> Poly-beta-hydroxybutyrate. n (R)-3-Hydroxybutanoyl-CoA <=> Poly-beta-hydroxybutyrate + n CoA (R04254, EC 2.3.1.304). Catalysed by poly[(R)-3-hydroxyalkanoate] polymerase subunit PhaC: phaC (RPSI07_1724).
  Poly-beta-hydroxybutyrate <=> (R)-3-((R)-3-Hydroxybutanoyloxy)butanoate. Poly-beta-hydroxybutyrate + H2O <=> Poly[(R)-3-hydroxybutanoate]x + (R)-3-((R)-3-Hydroxybutanoyloxy)butanoate (R05118, EC 3.1.1.75). Catalysed by poly(3-hydroxybutyrate) depolymerase: phaZ (RPSI07_2386), RPSI07_1835.
  (R)-3-((R)-3-Hydroxybutanoyloxy)butanoate <=> (R)-3-Hydroxybutanoate. (R)-3-((R)-3-Hydroxybutanoyloxy)butanoate + H2O <=> 2 (R)-3-Hydroxybutanoate (R00048, EC 3.1.1.22). Catalysed by hydroxybutyrate-dimer hydrolase: phaY (RPSI07_2033).
  4-Hydroxybutanoic acid <=> Succinate semialdehyde. 4-Hydroxybutanoic acid + NAD+ <=> Succinate semialdehyde + NADH + H+ (R01644, EC 1.1.1.61). Catalysed by 4-hydroxybutyrate dehydrogenase: RPSI07_1814, RPSI07_mp0978.
